Organism: Citrullus lanatus

Inferred computationally, by protein orthology, from the curated rice pathway; names of forms and residue numbers follow that pathway's proteins.

Steps (the source gives no order):

1. Formation of L-Gln from L-Glu in cytosol
Inputs: NH3 + ATP + L-Glu
Outputs: ADP + L-Gln + Pi
Takes place in: cytosol
Catalysed by: Cla019776, glutamine synthetase activity (EC 6.3.1.2)
Where:
  L-Glu = L-glutamate(1-)
  L-Gln = L-glutamine zwitterion
Leads on, in another pathway, to: L-glutamine+2-oxaloglutarate+ 2 reduced ferredoxins->2 L-glutamate+2 oxidized ferredoxins; glutamate synthesis (NADH dependent) plastidic

2. nitrate reductase (NADH)
Inputs: H+ + NADH + NO3-
Outputs: H2O + NAD+ + Nitrite
Takes place in: cytosol
Catalysed by: Homologues of nitrate reductase (LOC_OS02G53130), nitrate reductase (NADH) activity (EC 1.7.1.1)
Where:
  NO3- = nitrate
  Homologues of nitrate reductase (LOC_OS02G53130) = any of Cla002788, Cla002791, Cla023145

Participating genes (4): Cla002788, Cla002791, Cla019776, Cla023145

Pathway: Nitrate assimilation
Plant Reactome R-CLA-1119291; GO: nitrate assimilation (GO:0042128)

Part of: Inorganic nutrients metabolism